One subsystem of EMBL GEMs Xanthomonas citri pv vignicola CFBP7111, a genome-scale metabolic model of Xanthomonas citri pv vignicola CFBP7111: 42 reactions and 27 genes.
The model file names no subsystems; reactions are grouped by the subsystem or pathway that their identifiers have in BiGG, VMH, KEGG or MetaCyc, so a group may be only a fragment of its pathway.

1. 4 aminobutyrate reversible transport in via proton symport
   4-Aminobutanoate [extracellular space] + H+ [extracellular space] <=> 4-Aminobutanoate [cytosol] + H+ [cytosol]
   Genes: WP_089111991.1

2. Acetaldehyde reversible transport
   Acetaldehyde [extracellular space] <=> Acetaldehyde [cytosol]
   Genes: none (spontaneous)

3. 2 oxoglutarate reversible transport via symport
   2-Oxoglutarate [extracellular space] + H+ [extracellular space] <=> 2-Oxoglutarate [cytosol] + H+ [cytosol]
   Genes: WP_089111318.1

4. L alanine reversible transport via proton symport
   L-Alanine [extracellular space] + H+ [extracellular space] <=> L-Alanine [cytosol] + H+ [cytosol]
   Genes: WP_089113620.1

5. L arganine reversible transport via proton symport
   L-Arginine [extracellular space] + H+ [extracellular space] => L-Arginine [cytosol] + H+ [cytosol]
   Genes: WP_089112529.1 or WP_089112530.1

6. ARGtiDF
   L-Arginine [extracellular space] <=> L-Arginine [cytosol]
   Genes: WP_007971149.1

7. Aspartate transport via proton symport (2 H)
   L-Aspartate [extracellular space] + 2 H+ [extracellular space] => L-Aspartate [cytosol] + 2 H+ [cytosol]
   Genes: WP_007964504.1

8. Benzoate transport (diffusion)
   Benzoate [extracellular space] <=> Benzoate [cytosol]
   Genes: none (spontaneous)

9. Choline transport via proton symport
   Choline [extracellular space] + H+ [extracellular space] <=> Choline [cytosol] + H+ [cytosol]
   Genes: WP_089113089.1

10. CO2 transporter via diffusion
   CO2 [extracellular space] <=> CO2 [cytosol]
   Genes: none (spontaneous)

11. Deoxyadenosine transport in via proton symport
   Deoxyadenosine [extracellular space] + H+ [extracellular space] => Deoxyadenosine [cytosol] + H+ [cytosol]
   Genes: WP_005910804.1

12. Deoxycytidine transport in via proton symport
   Deoxycytidine [extracellular space] + H+ [extracellular space] => Deoxycytidine [cytosol] + H+ [cytosol]
   Genes: WP_005910804.1

13. Deoxyuridine transport in via proton symport
   Deoxyuridine [extracellular space] + H+ [extracellular space] => Deoxyuridine [cytosol] + H+ [cytosol]
   Genes: WP_005910804.1

14. L-fucose transport via proton symport
   L-Fucose [extracellular space] + H+ [extracellular space] <=> L-Fucose [cytosol] + H+ [cytosol]
   Genes: WP_089111367.1

15. Fumarate transport via proton symport (2 H)
   Fumarate [extracellular space] + 2 H+ [extracellular space] => Fumarate [cytosol] + 2 H+ [cytosol]
   Genes: WP_007964504.1

16. D-glucose transport in via proton symport
   D-Glucose [extracellular space] + H+ [extracellular space] => D-Glucose [cytosol] + H+ [cytosol]
   Genes: WP_008576532.1

17. Glycolate transport via proton symport, reversible
   Glycolate [extracellular space] + H+ [extracellular space] <=> Glycolate [cytosol] + H+ [cytosol]

18. Glycerol transport via channel
   Glycerol [cytosol] <=> Glycerol [extracellular space]
   Genes: WP_007968441.1

19. Glycine reversible transport via proton symport
   Glycine [extracellular space] + H+ [extracellular space] <=> Glycine [cytosol] + H+ [cytosol]
   Genes: WP_089113620.1

20. H2O transport via diffusion
   H2O [extracellular space] <=> H2O [cytosol]
   Genes: none (spontaneous)

21. H2St
   Hydrogen sulfide [extracellular space] <=> Hydrogen sulfide [cytosol]
   Genes: none (spontaneous)

22. Potassium reversible transport  via proton symport
   H+ [extracellular space] + Potassium [extracellular space] => H+ [cytosol] + Potassium [cytosol]
   Genes: WP_089112464.1

23. Lactose transport via proton symport
   H+ [extracellular space] + Lactose [extracellular space] <=> H+ [cytosol] + Lactose [cytosol]

24. L lactate reversible transport via proton symport
   H+ [extracellular space] + L-Lactate [extracellular space] <=> H+ [cytosol] + L-Lactate [cytosol]
   Genes: WP_089113322.1

25. LYStiDF
   L-Lysine [extracellular space] <=> L-Lysine [cytosol]
   Genes: WP_007971149.1

26. Malate transport via proton symport (2 H)
   2 H+ [extracellular space] + L-Malate [extracellular space] => 2 H+ [cytosol] + L-Malate [cytosol]
   Genes: WP_007964504.1

27. Nicotinic acid transport
   Nicotinate [extracellular space] => Nicotinate [cytosol]

28. Sodium proton antiporter  HNA is 11
   Sodium [cytosol] + H+ [extracellular space] => H+ [cytosol] + Sodium [extracellular space]
   Genes: WP_003486364.1 or WP_007967827.1 or WP_007967828.1 or WP_007974359.1 or WP_089113228.1 or WP_089113229.1

29. Ammonia reversible transport
   Ammonium [extracellular space] <=> Ammonium [cytosol]
   Genes: WP_007974753.1 (can also be spontaneous)

30. NMN permease
   NMN [extracellular space] => NMN [cytosol]
   Genes: WP_089111693.1

31. O2 transport  diffusion
   O2 [extracellular space] <=> O2 [cytosol]
   Genes: none (spontaneous)

32. Phosphate reversible transport via symport
   H+ [extracellular space] + Phosphate [extracellular space] <=> H+ [cytosol] + Phosphate [cytosol]
   Genes: WP_007966804.1

33. L proline reversible transport via proton symport
   H+ [extracellular space] + L-Proline [extracellular space] <=> H+ [cytosol] + L-Proline [cytosol]
   Genes: WP_007962295.1

34. Pyridoxine transport via diffusion
   Pyridoxine [extracellular space] <=> Pyridoxine [cytosol]

35. Pyruvate transport in via proton symport
   H+ [extracellular space] + Pyruvate [extracellular space] <=> H+ [cytosol] + Pyruvate [cytosol]
   Genes: WP_089113322.1

36. SO4t4 2
   2 Sodium [extracellular space] + Sulfate [extracellular space] => 2 Sodium [cytosol] + Sulfate [cytosol]
   Genes: WP_007964567.1

37. Spermidine transport out via proton antiport
   Spermidine [cytosol] + H+ [extracellular space] => H+ [cytosol] + Spermidine [extracellular space]
   Genes: WP_007964952.1

38. Succinate transport via proton symport (2 H)
   2 H+ [extracellular space] + Succinate [extracellular space] => 2 H+ [cytosol] + Succinate [cytosol]
   Genes: WP_007964504.1

39. Urea transport via facilitate diffusion
   Urea [extracellular space] <=> Urea [cytosol]

40. Uridine transport in via proton symport
   H+ [extracellular space] + Uridine [extracellular space] => H+ [cytosol] + Uridine [cytosol]
   Genes: WP_005910804.1

41. Ornithine transport via diffusion
   Ornithine [extracellular space] <=> Ornithine [cytosol]
   Genes: WP_007971149.1

42. Putrescine/ornithine antiporter
   Ornithine [cytosol] + Putrescine [extracellular space] <=> Putrescine [cytosol] + Ornithine [extracellular space]
   Genes: WP_089111950.1

Subsystem: Transport, extracellular